Biosynthesis of antibiotics in Schizosaccharomyces pombe (part 1 of 3)
Subsystem of ecModel_batch_curated (Yeast-Species-GEMs, ec_Schizosaccharomyces_pombe_GEM), a genome-scale metabolic model of Schizosaccharomyces pombe. It holds 459 reactions and 165 genes.

1. 2-deoxy-D-arabino-heptulosonate 7-phosphate synthetase (arm) (arm_r_0020)
   D-erythrose 4-phosphate + H2O + phosphoenolpyruvate => pmet_r_0020  (mitochondrion)
   Genes: AROF_SCHPO or AROG_SCHPO

2. 2-deoxy-D-arabino-heptulosonate 7-phosphate synthetase (No1) (r_0020No1)
   pmet_r_0020 [mitochondrion] + 2.3742e-05 prot_Q09755 [cytoplasm] => 7-phospho-2-dehydro-3-deoxy-D-arabino-heptonic acid [mitochondrion] + phosphate [mitochondrion]
   Genes: AROF_SCHPO

3. 2-deoxy-D-arabino-heptulosonate 7-phosphate synthetase (No2) (r_0020No2)
   pmet_r_0020 [mitochondrion] + 2.3742e-05 prot_Q9UT09 [cytoplasm] => 7-phospho-2-dehydro-3-deoxy-D-arabino-heptonic acid [mitochondrion] + phosphate [mitochondrion]
   Genes: AROG_SCHPO

4. 2-oxo-4-methyl-3-carboxypentanoate decarboxylation (No1) (r_0029No1)
   (2S)-2-isopropyl-3-oxosuccinate + H+ + 2.2474e-07 prot_O14370 => 4-methyl-2-oxopentanoate + CO2  (cytoplasm)
   Genes: BCA1_SCHPO

5. 4-methyl-2-oxopentanoate decarboxylase (arm) (arm_r_0072)
   4-methyl-2-oxopentanoate + H+ => pmet_r_0072  (cytoplasm)
   Genes: PDC1_SCHPO or PDC4_SCHPO

6. 4-methyl-2-oxopentanoate decarboxylase (No1) (r_0072No1)
   1.3419e-06 prot_Q09737 + pmet_r_0072 => 3-methylbutanal + CO2  (cytoplasm)
   Genes: PDC1_SCHPO

7. aldehyde dehydrogenase (isoamyl alcohol, NAD) (arm) (arm_r_0179)
   3-methylbutanal + H+ + NADH => pmet_r_0179  (cytoplasm)
   Genes: FADH2_SCHPO or FADH1_SCHPO or ADH_SCHPO

8. aldehyde dehydrogenase (isoamyl alcohol, NAD) (No1) (r_0179No1)
   2.8993e-08 prot_O74540 + pmet_r_0179 => isoamylol + NAD  (cytoplasm)
   Genes: FADH2_SCHPO

9. aldehyde dehydrogenase (isoamyl alcohol, NAD) (No2) (r_0179No2)
   2.8993e-08 prot_P78870 + pmet_r_0179 => isoamylol + NAD  (cytoplasm)
   Genes: FADH1_SCHPO

10. aldehyde dehydrogenase (isoamyl alcohol, NAD) (No3) (r_0179No3)
   1.6876e-07 prot_P00332 + pmet_r_0179 => isoamylol + NAD  (cytoplasm)
   Genes: ADH_SCHPO

11. 4-methyl-2-oxopentanoate decarboxylase (No2) (r_0072No2)
   1.3419e-06 prot_O42873 + pmet_r_0072 => 3-methylbutanal + CO2  (cytoplasm)
   Genes: PDC4_SCHPO

12. leucine transaminase (reversible) (No1) (r_0699_REVNo1)
   4-methyl-2-oxopentanoate + L-glutamate + 2.584e-07 prot_O14370 => 2-oxoglutarate + L-leucine  (cytoplasm)
   Genes: BCA1_SCHPO

13. aspartate transaminase (arm) (arm_r_0216)
   2-oxoglutarate + L-aspartate => pmet_r_0216  (cytoplasm)
   Genes: AATC_SCHPO or AATM_SCHPO

14. aspartate transaminase (No1) (r_0216No1)
   pmet_r_0216 + 8.6266e-07 prot_O42652 => L-glutamate + oxaloacetate  (cytoplasm)
   Genes: AATC_SCHPO

15. 2-aminoadipate transaminase (arm) (arm_r_0018)
   2-oxoadipic acid + L-glutamate => pmet_r_0018  (cytoplasm)
   Genes: YDT4_SCHPO or AATR2_SCHPO or AATR3_SCHPO or AATR1_SCHPO

16. 2-aminoadipate transaminase (No1) (r_0018No1)
   pmet_r_0018 + 1.917e-06 prot_O14209 => 2-oxoglutarate + L-2-aminoadipate  (cytoplasm)
   Genes: YDT4_SCHPO

17. glutamate synthase (NADH2) (No1) (r_0472No1)
   2-oxoglutarate + H+ + L-glutamine + NADH + 1.0365e-05 prot_Q9C102 => 2 L-glutamate + NAD  (cytoplasm)
   Genes: GLT1_SCHPO

18. glutamate 5-kinase (No1) (r_0468No1)
   ATP + L-glutamate + 2.4123e-05 prot_O13810 => ADP + L-gamma-glutamyl phosphate  (cytoplasm)
   Genes: PROB_SCHPO

19. glutamate-5-semialdehyde dehydrogenase (No1) (r_0473No1)
   H+ + L-gamma-glutamyl phosphate + NADPH + 6.4599e-07 prot_Q9UT44 => L-glutamic 5-semialdehyde + NADP(+) + phosphate  (cytoplasm)
   Genes: PROA_SCHPO

20. aldehyde dehydrogenase (acetaldehyde, NADP) (No1) (r_0173No1)
   acetaldehyde + H2O + NADP(+) + 7.7375e-06 prot_O14293 => acetate + 2 H+ + NADPH  (cytoplasm)
   Genes: YF19_SCHPO

21. acetyl-CoA synthetase (No1) (r_0112No1)
   acetate + ATP + CoA + 4.1708e-06 prot_P78773 => acetyl-CoA + AMP + diphosphate  (cytoplasm)
   Genes: ACSA_SCHPO

22. acetyl-CoA C-acetyltransferase (No1) (r_0103No1)
   2 acetyl-CoA + 3.0864e-07 prot_Q9UQW6 => acetoacetyl-CoA + CoA  (cytoplasm)
   Genes: THIL_SCHPO

23. hydroxymethylglutaryl CoA synthase (No1) (r_0559No1)
   acetoacetyl-CoA + acetyl-CoA + H2O + 0.0041646 prot_P54874 => 3-hydroxy-3-methylglutaryl-CoA + CoA + H+  (cytoplasm)
   Genes: HMCS_SCHPO

24. hydroxymethylglutaryl CoA reductase (No1) (r_0558No1)
   3-hydroxy-3-methylglutaryl-CoA + 2 H+ + 2 NADPH + 1.50966e-08 prot_Q10283 => (R)-mevalonate + CoA + 2 NADP(+)  (cytoplasm)
   Genes: HMDH_SCHPO

25. mevalonate kinase (atp) (No1) (r_0735No1)
   (R)-mevalonate + ATP + 1.2684e-05 prot_Q09780 => (R)-5-phosphomevalonic acid + ADP + H+  (cytoplasm)
   Genes: KIME_SCHPO

26. phosphomevalonate kinase (No1) (r_0904No1)
   (R)-5-phosphomevalonic acid + ATP + 2.7233e-05 prot_Q9UT88 => (R)-5-diphosphomevalonic acid + ADP  (cytoplasm)
   Genes: ERG8_SCHPO

27. mevalonate pyrophoshate decarboxylase (No1) (r_0739No1)
   (R)-5-diphosphomevalonic acid + ATP + 5.6689e-05 prot_O13963 => ADP + CO2 + isopentenyl diphosphate + phosphate  (cytoplasm)
   Genes: MVD1_SCHPO

28. dimethylallyltranstransferase (No1) (r_0355No1)
   isopentenyl diphosphate + prenyl diphosphate(3-) + 0.00024428 prot_O14230 => diphosphate + geranyl diphosphate  (cytoplasm)
   Genes: FPPS_SCHPO

29. geranyltranstransferase (No1) (r_0462No1)
   geranyl diphosphate + isopentenyl diphosphate + 0.00024428 prot_O14230 => farnesyl diphosphate + diphosphate  (cytoplasm)
   Genes: FPPS_SCHPO

30. squalene synthase (No1) (r_1012No1)
   2 farnesyl diphosphate + H+ + NADPH + 0.00016835 prot_P36596 => 2 diphosphate + NADP(+) + squalene  (cytoplasm)
   Genes: FDFT_SCHPO

31. aldehyde dehydrogenase (indole-3-acetaldehyde, NADP) (No1) (r_0177No1)
   H2O + indol-3-ylacetaldehyde + NADP(+) + 2.2731e-06 prot_O14293 => 2 H+ + indole-3-acetate + NADPH  (cytoplasm)
   Genes: YF19_SCHPO

32. C-3 sterol dehydrogenase (No1) (r_0234No1)
   NADP(+) + zymosterol intermediate 1c + 2.6773e-06 prot_O43050 => CO2 + H+ + NADPH + zymosterol intermediate 2  (cytoplasm)
   Genes: ERG26_SCHPO

33. C-3 sterol keto reductase (zymosterol) (No1) (r_0237No1)
   H+ + NADPH + zymosterol intermediate 2 + 0.00038052 prot_O74732 => NADP(+) + zymosterol  (cytoplasm)
   Genes: ERG27_SCHPO

34. glucose 6-phosphate dehydrogenase (No1) (r_0466No1)
   D-glucose 6-phosphate + NADP(+) + 4.8648e-07 prot_O00091 => 6-O-phosphono-D-glucono-1,5-lactone + H+ + NADPH  (cytoplasm)
   Genes: G6PD_SCHPO

35. isocitrate dehydrogenase (NADP) (No1) (r_0659No1)
   isocitrate + NADP(+) + 4.7646e-06 prot_O14254 => 2-oxoglutarate + CO2 + NADPH  (cytoplasm)
   Genes: IDHP_SCHPO

36. isoleucine transaminase (No1) (r_0663No1)
   2-oxoglutarate + L-isoleucine + 2.584e-07 prot_O14370 => (S)-3-methyl-2-oxopentanoate + L-glutamate  (cytoplasm)
   Genes: BCA1_SCHPO

37. 3-methyl-2-oxopentanoate decarboxylase (arm) (arm_r_0064)
   (S)-3-methyl-2-oxopentanoate + H+ => pmet_r_0064  (cytoplasm)
   Genes: PDC1_SCHPO or PDC4_SCHPO

38. 3-methyl-2-oxopentanoate decarboxylase (No1) (r_0064No1)
   1.3419e-06 prot_Q09737 + pmet_r_0064 => 2-methylbutanal + CO2  (cytoplasm)
   Genes: PDC1_SCHPO

39. aldehyde dehydrogenase (2-methylbutanol, NAD) (arm) (arm_r_0166)
   2-methylbutanal + H+ + NADH => pmet_r_0166  (cytoplasm)
   Genes: FADH2_SCHPO or FADH1_SCHPO or ADH_SCHPO

40. aldehyde dehydrogenase (2-methylbutanol, NAD) (No1) (r_0166No1)
   pmet_r_0166 + 8.9606e-07 prot_O74540 => 2-methylbutanol + NAD  (cytoplasm)
   Genes: FADH2_SCHPO

41. aldehyde dehydrogenase (2-methylbutanol, NAD) (No2) (r_0166No2)
   pmet_r_0166 + 8.9606e-07 prot_P78870 => 2-methylbutanol + NAD  (cytoplasm)
   Genes: FADH1_SCHPO

42. aldehyde dehydrogenase (2-methylbutanol, NAD) (No3) (r_0166No3)
   1.6876e-07 prot_P00332 + pmet_r_0166 => 2-methylbutanol + NAD  (cytoplasm)
   Genes: ADH_SCHPO

43. 3-methyl-2-oxopentanoate decarboxylase (No2) (r_0064No2)
   1.3419e-06 prot_O42873 + pmet_r_0064 => 2-methylbutanal + CO2  (cytoplasm)
   Genes: PDC4_SCHPO

44. isoleucine transaminase (reversible) (No1) (r_0663_REVNo1)
   (S)-3-methyl-2-oxopentanoate + L-glutamate + 2.584e-07 prot_O14370 => 2-oxoglutarate + L-isoleucine  (cytoplasm)
   Genes: BCA1_SCHPO

45. L-erythro-4-hydroxyglutamate:2-oxoglutarate aminotransferase (No1) (r_0681No1)
   2-oxoglutarate + erythro-4-hydroxy-L-glutamic acid + 8.6266e-07 prot_O42652 => 4-hydroxy-2-oxoglutarate + L-glutamate  (cytoplasm)
   Genes: AATC_SCHPO

46. histidinol-phosphate transaminase (No1) (r_0538No1)
   3-(imidazol-4-yl)-2-oxopropyl dihydrogen phosphate + L-glutamate + 0.0060386 prot_P36605 => 2-oxoglutarate + L-histidinol phosphate  (cytoplasm)
   Genes: HIS8_SCHPO

47. leucine transaminase (No1) (r_0699No1)
   2-oxoglutarate + L-leucine + 3.0933e-07 prot_O14370 => 4-methyl-2-oxopentanoate + L-glutamate  (cytoplasm)
   Genes: BCA1_SCHPO

48. phosphoserine transaminase (No1) (r_0918No1)
   3-phospho-hydroxypyruvate + L-glutamate + 1.225e-05 prot_Q10349 => 2-oxoglutarate + 3-phospho-serine  (cytoplasm)
   Genes: SERC_SCHPO

49. ornithine transaminase (No1) (r_0819No1)
   2-oxoglutarate + ornithine + 6.4599e-05 prot_Q9P7L5 => L-glutamate + L-glutamic 5-semialdehyde  (cytoplasm)
   Genes: OAT_SCHPO

50. saccharopine dehydrogenase (NADP, L-glutamate forming) (No1) (r_0989No1)
   H+ + L-allysine + L-glutamate + NADPH + 8.4748e-07 prot_O59711 => H2O + L-saccharopine + NADP(+)  (cytoplasm)
   Genes: LYS9_SCHPO

51. saccharopine dehydrogenase (NAD, L-lysine forming) (No1) (r_0988No1)
   H2O + L-saccharopine + NAD + 1.4775e-05 prot_Q09694 => 2-oxoglutarate + H+ + L-lysine + NADH  (cytoplasm)
   Genes: LYS1_SCHPO

52. phenylalanine transaminase (arm) (arm_r_0851)
   2-oxoglutarate + L-phenylalanine => pmet_r_0851  (cytoplasm)
   Genes: AATR2_SCHPO or AATR3_SCHPO or AATR1_SCHPO

53. phenylalanine transaminase (No1) (r_0851No1)
   1.0823e-05 prot_O94570 + pmet_r_0851 => keto-phenylpyruvate + L-glutamate  (cytoplasm)
   Genes: AATR2_SCHPO

54. phenylalanine transaminase (reversible) (arm) (arm_r_0851_REV)
   keto-phenylpyruvate + L-glutamate => pmet_r_0851_REV  (cytoplasm)
   Genes: AATR2_SCHPO or AATR3_SCHPO or AATR1_SCHPO

55. phenylalanine transaminase (reversible) (No1) (r_0851_REVNo1)
   1.0823e-05 prot_O94570 + pmet_r_0851_REV => 2-oxoglutarate + L-phenylalanine  (cytoplasm)
   Genes: AATR2_SCHPO

56. tryptophan transaminase (arm) (arm_r_1056)
   2-oxoglutarate + L-tryptophan => pmet_r_1056  (cytoplasm)
   Genes: AATR2_SCHPO or AATR3_SCHPO or AATR1_SCHPO

57. tryptophan transaminase (No1) (r_1056No1)
   1.0823e-05 prot_O94570 + pmet_r_1056 => indole-3-pyruvate + L-glutamate  (cytoplasm)
   Genes: AATR2_SCHPO

58. indole-3-pyruvate decarboxylase (arm) (arm_r_0567)
   H+ + indole-3-pyruvate => pmet_r_0567  (cytoplasm)
   Genes: PDC1_SCHPO or PDC4_SCHPO

59. indole-3-pyruvate decarboxylase (No1) (r_0567No1)
   1.3419e-06 prot_Q09737 + pmet_r_0567 => CO2 + indol-3-ylacetaldehyde  (cytoplasm)
   Genes: PDC1_SCHPO

60. aldehyde dehydrogenase (tryptophol, NAD) (arm) (arm_r_0186)
   H+ + indol-3-ylacetaldehyde + NADH => pmet_r_0186  (cytoplasm)
   Genes: FADH2_SCHPO or FADH1_SCHPO or ADH_SCHPO

61. aldehyde dehydrogenase (tryptophol, NAD) (No1) (r_0186No1)
   8.9606e-07 prot_O74540 + pmet_r_0186 => NAD + tryptophol  (cytoplasm)
   Genes: FADH2_SCHPO

62. aldehyde dehydrogenase (tryptophol, NAD) (No2) (r_0186No2)
   8.9606e-07 prot_P78870 + pmet_r_0186 => NAD + tryptophol  (cytoplasm)
   Genes: FADH1_SCHPO

63. aldehyde dehydrogenase (tryptophol, NAD) (No3) (r_0186No3)
   1.6876e-07 prot_P00332 + pmet_r_0186 => NAD + tryptophol  (cytoplasm)
   Genes: ADH_SCHPO

64. indole-3-pyruvate decarboxylase (No2) (r_0567No2)
   1.3419e-06 prot_O42873 + pmet_r_0567 => CO2 + indol-3-ylacetaldehyde  (cytoplasm)
   Genes: PDC4_SCHPO

65. tyrosine transaminase (arm) (arm_r_1063)
   3-(4-hydroxyphenyl)pyruvate + L-glutamate => pmet_r_1063  (cytoplasm)
   Genes: AATR2_SCHPO or AATR3_SCHPO or AATR1_SCHPO

66. tyrosine transaminase (No1) (r_1063No1)
   1.0823e-05 prot_O94570 + pmet_r_1063 => 2-oxoglutarate + L-tyrosine  (cytoplasm)
   Genes: AATR2_SCHPO

67. valine transaminase (No1) (r_1087No1)
   2-oxoglutarate + L-valine + 2.2474e-07 prot_O14370 => 3-methyl-2-oxobutanoate + L-glutamate  (cytoplasm)
   Genes: BCA1_SCHPO

68. 3-methyl-2-oxobutanoate decarboxylase (arm) (arm_r_0062)
   3-methyl-2-oxobutanoate + H+ => pmet_r_0062  (cytoplasm)
   Genes: PDC1_SCHPO or PDC4_SCHPO

69. 3-methyl-2-oxobutanoate decarboxylase (No1) (r_0062No1)
   pmet_r_0062 + 1.3419e-06 prot_Q09737 => CO2 + isobutyraldehyde  (cytoplasm)
   Genes: PDC1_SCHPO

70. aldehyde dehydrogenase (isobutyl alcohol, NAD) (arm) (arm_r_0182)
   H+ + isobutyraldehyde + NADH => pmet_r_0182  (cytoplasm)
   Genes: FADH2_SCHPO or FADH1_SCHPO or ADH_SCHPO

71. aldehyde dehydrogenase (isobutyl alcohol, NAD) (No1) (r_0182No1)
   8.9606e-07 prot_O74540 + pmet_r_0182 => isobutanol + NAD  (cytoplasm)
   Genes: FADH2_SCHPO

72. aldehyde dehydrogenase (isobutyl alcohol, NAD) (No2) (r_0182No2)
   8.9606e-07 prot_P78870 + pmet_r_0182 => isobutanol + NAD  (cytoplasm)
   Genes: FADH1_SCHPO

73. aldehyde dehydrogenase (isobutyl alcohol, NAD) (No3) (r_0182No3)
   1.6876e-07 prot_P00332 + pmet_r_0182 => isobutanol + NAD  (cytoplasm)
   Genes: ADH_SCHPO

74. 3-methyl-2-oxobutanoate decarboxylase (No2) (r_0062No2)
   pmet_r_0062 + 1.3419e-06 prot_O42873 => CO2 + isobutyraldehyde  (cytoplasm)
   Genes: PDC4_SCHPO

75. valine transaminase (reversible) (No1) (r_1087_REVNo1)
   3-methyl-2-oxobutanoate + L-glutamate + 2.584e-07 prot_O14370 => 2-oxoglutarate + L-valine  (cytoplasm)
   Genes: BCA1_SCHPO

76. 2-aminoadipate transaminase (reversible) (arm) (arm_r_0018_REV)
   2-oxoglutarate + L-2-aminoadipate => pmet_r_0018_REV  (cytoplasm)
   Genes: YDT4_SCHPO or AATR2_SCHPO or AATR3_SCHPO or AATR1_SCHPO

77. 2-aminoadipate transaminase (reversible) (No1) (r_0018_REVNo1)
   4.5612e-05 prot_O14209 + pmet_r_0018_REV => 2-oxoadipic acid + L-glutamate  (cytoplasm)
   Genes: YDT4_SCHPO

78. aspartate transaminase (reversible) (arm) (arm_r_0216_REV)
   L-glutamate + oxaloacetate => pmet_r_0216_REV  (cytoplasm)
   Genes: AATC_SCHPO or AATM_SCHPO

79. aspartate transaminase (reversible) (No1) (r_0216_REVNo1)
   4.8393e-07 prot_O42652 + pmet_r_0216_REV => 2-oxoglutarate + L-aspartate  (cytoplasm)
   Genes: AATC_SCHPO

80. tyrosine transaminase (reversible) (arm) (arm_r_1063_REV)
   2-oxoglutarate + L-tyrosine => pmet_r_1063_REV  (cytoplasm)
   Genes: AATR2_SCHPO or AATR3_SCHPO or AATR1_SCHPO

81. tyrosine transaminase (reversible) (No1) (r_1063_REVNo1)
   1.0823e-05 prot_O94570 + pmet_r_1063_REV => 3-(4-hydroxyphenyl)pyruvate + L-glutamate  (cytoplasm)
   Genes: AATR2_SCHPO

82. tyrosine transaminase (reversible) (No2) (r_1063_REVNo2)
   1.0823e-05 prot_Q9Y7S6 + pmet_r_1063_REV => 3-(4-hydroxyphenyl)pyruvate + L-glutamate  (cytoplasm)
   Genes: AATR3_SCHPO

83. tyrosine transaminase (reversible) (No3) (r_1063_REVNo3)
   1.0823e-05 prot_O14192 + pmet_r_1063_REV => 3-(4-hydroxyphenyl)pyruvate + L-glutamate  (cytoplasm)
   Genes: AATR1_SCHPO

84. argininosuccinate synthase (No1) (r_0208No1)
   ATP + L-aspartate + L-citrulline + 1.6101e-05 prot_O94354 => (N(omega)-L-arginino)succinic acid + AMP + diphosphate + H+  (cytoplasm)
   Genes: ASSY_SCHPO

85. argininosuccinate lyase (arm) (arm_r_0207)
   (N(omega)-L-arginino)succinic acid => pmet_r_0207  (cytoplasm)
   Genes: SYNC_SCHPO or ARLZ_SCHPO or ARLY_SCHPO

86. argininosuccinate lyase (No1) (r_0207No1)
   pmet_r_0207 + 0.0011614 prot_O94567 => fumarate + L-arginine  (cytoplasm)
   Genes: SYNC_SCHPO

87. fumarase, cytoplasmic (No1) (r_0452No1)
   fumarate + H2O + 1.3603e-06 prot_O94552 => (S)-malate  (cytoplasm)
   Genes: FUMH_SCHPO

88. fumarase, cytoplasmic (reversible) (No1) (r_0452_REVNo1)
   (S)-malate + 1.1023e-05 prot_O94552 => fumarate + H2O  (cytoplasm)
   Genes: FUMH_SCHPO

89. adenylosuccinate lyase (reversible) (No1) (r_0152_REVNo1)
   AMP + fumarate + 0.00015964 prot_O60105 => adenylo-succinate  (cytoplasm)
   Genes: PUR8_SCHPO

90. adenylosuccinate lyase (No1) (r_0152No1)
   adenylo-succinate + 0.00015964 prot_O60105 => AMP + fumarate  (cytoplasm)
   Genes: PUR8_SCHPO

91. argininosuccinate lyase (reversible) (arm) (arm_r_0207_REV)
   fumarate + L-arginine => pmet_r_0207_REV  (cytoplasm)
   Genes: SYNC_SCHPO or ARLZ_SCHPO or ARLY_SCHPO

92. argininosuccinate lyase (reversible) (No1) (r_0207_REVNo1)
   0.0011614 prot_O94567 + pmet_r_0207_REV => (N(omega)-L-arginino)succinic acid  (cytoplasm)
   Genes: SYNC_SCHPO

93. argininosuccinate synthase (reversible) (No1) (r_0208_REVNo1)
   (N(omega)-L-arginino)succinic acid + AMP + diphosphate + H+ + 1.6101e-05 prot_O94354 => ATP + L-aspartate + L-citrulline  (cytoplasm)
   Genes: ASSY_SCHPO

94. aspartate kinase (No1) (r_0215No1)
   ATP + L-aspartate + 1.2237e-06 prot_O60163 => 4-phospho-L-aspartate + ADP  (cytoplasm)
   Genes: AK_SCHPO

95. aspartate-semialdehyde dehydrogenase (No1) (r_0219No1)
   4-phospho-L-aspartate + H+ + NADPH + 0.0023148 prot_P78780 => L-aspartate 4-semialdehyde + NADP(+) + phosphate  (cytoplasm)
   Genes: DHAS_SCHPO

96. homoserine dehydrogenase (NADH) (No1) (r_0546No1)
   H+ + L-aspartate 4-semialdehyde + NADH + 1.2302e-05 prot_O94671 => L-homoserine + NAD  (cytoplasm)
   Genes: DHOM_SCHPO

97. homoserine O-trans-acetylase (No1) (r_0549No1)
   acetyl-CoA + L-homoserine + 2.8935e-05 prot_O60062 => CoA + O-acetyl-L-homoserine  (cytoplasm)
   Genes: MET2_SCHPO

98. cystathionine gamma-synthase (No1) (r_0311No1)
   L-cysteine + O-acetyl-L-homoserine + 5.913e-06 prot_O74314 => acetate + H+ + L-cystathionine  (cytoplasm)
   Genes: MET7_SCHPO

99. O-succinylhomoserine lyase (L-cysteine) (reversible) (No1) (r_0815_REVNo1)
   H+ + L-cystathionine + succinate + 5.913e-06 prot_O74314 => L-cysteine + O-succinyl-L-homoserine  (cytoplasm)
   Genes: MET7_SCHPO

100. O-succinylhomoserine lyase (L-cysteine) (No1) (r_0815No1)
   L-cysteine + O-succinyl-L-homoserine + 5.913e-06 prot_O74314 => H+ + L-cystathionine + succinate  (cytoplasm)
   Genes: MET7_SCHPO

101. O-acetylhomoserine (thiol)-lyase (No1) (r_0812No1)
   methanethiol + O-acetyl-L-homoserine + 1.1574e-06 prot_O13326 => acetate + H+ + L-methionine  (cytoplasm)
   Genes: CYSD_SCHPO

102. O-acetylhomoserine (thiol)-lyase (No1) (r_0813No1)
   hydrogen sulfide + O-acetyl-L-homoserine + 1.1574e-06 prot_O13326 => acetate + H+ + L-homocysteine  (cytoplasm)
   Genes: CYSD_SCHPO

103. homoserine dehydrogenase (NADP) (No1) (r_0547No1)
   H+ + L-aspartate 4-semialdehyde + NADPH + 1.2302e-05 prot_O94671 => L-homoserine + NADP(+)  (cytoplasm)
   Genes: DHOM_SCHPO

104. phosphogluconate dehydrogenase (No1) (r_0889No1)
   6-phospho-D-gluconate + NADP(+) + 3.8052e-06 prot_P78812 => CO2 + D-ribulose 5-phosphate + NADPH  (cytoplasm)
   Genes: 6PGD_SCHPO

105. ribose-5-phosphate isomerase (No1) (r_0982No1)
   D-ribulose 5-phosphate + 0.00013889 prot_Q9UTL3 => ribose-5-phosphate  (cytoplasm)
   Genes: RPIA_SCHPO

106. phosphoribosylpyrophosphate synthetase (arm) (arm_r_0916)
   ATP + ribose-5-phosphate => pmet_r_0916  (cytoplasm)
   Genes: (KPR1_SCHPO and KPR2_SCHPO) or (KPR2_SCHPO and KPR5_SCHPO)

107. phosphoribosylpyrophosphate synthetase (No1) (r_0916No1)
   pmet_r_0916 + 8.9318e-07 prot_O94413 + 8.9318e-07 prot_P41831 => AMP + H+ + PRPP  (cytoplasm)
   Genes: KPR1_SCHPO and KPR2_SCHPO

108. anthranilate phosphoribosyltransferase (No1) (r_0202No1)
   anthranilate + PRPP + 9.5785e-05 prot_O60122 => diphosphate + N-(5-phospho-beta-D-ribosyl)anthranilate  (cytoplasm)
   Genes: TRPD_SCHPO

109. phosphoribosylpyrophosphate amidotransferase (No1) (r_0915No1)
   H2O + L-glutamine + PRPP + 0.0023148 prot_P41390 => 5-phosphoribosylamine + diphosphate + L-glutamate  (cytoplasm)
   Genes: PUR1_SCHPO

110. phosphoribosylglycinamidine synthetase (No1) (r_0914No1)
   5-phosphoribosylamine + ATP + L-glycine + 3.9683e-05 prot_P20772 => 5-phospho-ribosyl-glycineamide + ADP + H+ + phosphate  (cytoplasm)
   Genes: PUR2_SCHPO

111. glycinamide ribotide transformylase (No1) (r_0499No1)
   10-formyl-THF + 5-phospho-ribosyl-glycineamide + 3.7037e-05 prot_Q9UUK7 => 5'-phosphoribosyl-N-formylglycineamide + H+ + THF  (cytoplasm)
   Genes: PUR3_SCHPO

112. 5'-phosphoribosylformyl glycinamidine synthetase (No1) (r_0079No1)
   5'-phosphoribosyl-N-formylglycineamide + ATP + H2O + L-glutamine + 0.00078321 prot_O14228 => 5'-phosphoribosyl-N-formylglycineamidine + ADP + H+ + L-glutamate + phosphate  (cytoplasm)
   Genes: PUR4_SCHPO

113. phopshoribosylaminoimidazole synthetase (No1) (r_0855No1)
   5'-phosphoribosyl-N-formylglycineamidine + ATP + 3.9683e-05 prot_P20772 => 5'-phosphoribosyl-5-aminoimidazole + ADP + 2 H+ + phosphate  (cytoplasm)
   Genes: PUR2_SCHPO

114. glycine hydroxymethyltransferase (arm) (arm_r_0502)
   L-serine + THF => pmet_r_0502  (cytoplasm)
   Genes: GLYD_SCHPO or GLYM_SCHPO

115. glycine hydroxymethyltransferase (No1) (r_0502No1)
   pmet_r_0502 + 1.8519e-05 prot_O13972 => 5,10-methylenetetrahydrofolate + H2O + L-glycine  (cytoplasm)
   Genes: GLYD_SCHPO

116. glycine hydroxymethyltransferase (reversible) (arm) (arm_r_0502_REV)
   5,10-methylenetetrahydrofolate + H2O + L-glycine => pmet_r_0502_REV  (cytoplasm)
   Genes: GLYD_SCHPO or GLYM_SCHPO

117. glycine hydroxymethyltransferase (reversible) (No1) (r_0502_REVNo1)
   1.7581e-05 prot_O13972 + pmet_r_0502_REV => L-serine + THF  (cytoplasm)
   Genes: GLYD_SCHPO

118. tryptophan synthase (indoleglycerol phosphate) (No1) (r_1055No1)
   1-C-(indol-3-yl)glycerol 3-phosphate + L-serine + 0.012456 prot_O13831 => glyceraldehyde 3-phosphate + H2O + L-tryptophan  (cytoplasm)
   Genes: TRP_SCHPO

119. glyceraldehyde-3-phosphate dehydrogenase (No1) (r_0486No1)
   glyceraldehyde 3-phosphate + NAD + phosphate + 2.2731e-06 prot_P78958 => 1,3-bisphospho-D-glycerate + H+ + NADH  (cytoplasm)
   Genes: G3P1_SCHPO

120. diphosphoglyceromutase (No1) (r_0356No1)
   1,3-bisphospho-D-glycerate + 3.3875e-06 prot_P36623 => 2,3-bisphospho-D-glyceric acid + H+  (cytoplasm)
   Genes: PMGY_SCHPO

121. diphosphoglyceromutase (reversible) (No1) (r_0356_REVNo1)
   2,3-bisphospho-D-glyceric acid + H+ + 3.3875e-06 prot_P36623 => 1,3-bisphospho-D-glycerate  (cytoplasm)
   Genes: PMGY_SCHPO

122. phosphoglycerate kinase (No1) (r_0892No1)
   1,3-bisphospho-D-glycerate + ADP + 2.8842e-07 prot_O60101 => 3-phosphonato-D-glycerate(3-) + ATP  (cytoplasm)
   Genes: PGK_SCHPO

123. phosphoglycerate dehydrogenase (No1) (r_0891No1)
   3-phosphonato-D-glycerate(3-) + NAD + 8.9318e-07 prot_P87228 => 3-phospho-hydroxypyruvate + H+ + NADH  (cytoplasm)
   Genes: SERA_SCHPO

124. phosphoglycerate mutase (arm) (arm_r_0893)
   3-phosphonato-D-glycerate(3-) => pmet_r_0893  (cytoplasm)
   Genes: YFFL_SCHPO or PMGY_SCHPO

125. phosphoglycerate mutase (No1) (r_0893No1)
   pmet_r_0893 + 2.5253e-05 prot_O94461 => 2-phospho-D-glyceric acid  (cytoplasm)
   Genes: YFFL_SCHPO

126. enolase (arm) (arm_r_0366)
   2-phospho-D-glyceric acid => pmet_r_0366  (cytoplasm)
   Genes: ENO12_SCHPO or ENO11_SCHPO

127. enolase (No1) (r_0366No1)
   pmet_r_0366 + 1.2077e-06 prot_Q8NKC2 => H2O + phosphoenolpyruvate  (cytoplasm)
   Genes: ENO12_SCHPO

128. 3-deoxy-D-arabino-heptulosonate 7-phosphate synthetase (arm) (arm_r_0042)
   D-erythrose 4-phosphate + H2O + phosphoenolpyruvate => pmet_r_0042  (cytoplasm)
   Genes: AROG_SCHPO or AROF_SCHPO

129. 3-deoxy-D-arabino-heptulosonate 7-phosphate synthetase (No1) (r_0042No1)
   2.3742e-05 prot_Q9UT09 + pmet_r_0042 => 7-phospho-2-dehydro-3-deoxy-D-arabino-heptonic acid + phosphate  (cytoplasm)
   Genes: AROG_SCHPO

130. 3-dehydroquinate synthase (No1) (r_0040No1)
   7-phospho-2-dehydro-3-deoxy-D-arabino-heptonic acid + 2.2222e-06 prot_Q9P7R0 => 3-dehydroquinate + phosphate  (cytoplasm)
   Genes: ARO1_SCHPO

131. 3-dehydroquinate dehydratase (No1) (r_0039No1)
   3-dehydroquinate + 2.2222e-06 prot_Q9P7R0 => 3-dehydroshikimate + H2O  (cytoplasm)
   Genes: ARO1_SCHPO

132. shikimate dehydrogenase (No1) (r_0996No1)
   3-dehydroshikimate + H+ + NADPH + 2.898e-06 prot_Q9P7R0 => NADP(+) + shikimate  (cytoplasm)
   Genes: ARO1_SCHPO

133. prephenate dehydrogenase (NADP) (No1) (r_0939No1)
   NADP(+) + prephenate + 1.0562e-05 prot_O60078 => 3-(4-hydroxyphenyl)pyruvate + CO2 + NADPH  (cytoplasm)
   Genes: TYR1_SCHPO

134. shikimate kinase (No1) (r_0997No1)
   ATP + shikimate + 0.00018519 prot_Q9P7R0 => 3-phosphoshikimic acid + ADP + H+  (cytoplasm)
   Genes: ARO1_SCHPO

135. 3-phosphoshikimate 1-carboxyvinyltransferase (No1) (r_0065No1)
   3-phosphoshikimic acid + phosphoenolpyruvate + 8.2672e-06 prot_Q9P7R0 => 5-O-(1-carboxyvinyl)-3-phosphoshikimic acid + phosphate  (cytoplasm)
   Genes: ARO1_SCHPO

136. chorismate synthase (No1) (r_0279No1)
   5-O-(1-carboxyvinyl)-3-phosphoshikimic acid + 0.00031928 prot_O74413 => chorismate + phosphate  (cytoplasm)
   Genes: AROC_SCHPO

137. anthranilate synthase (No1) (r_0203No1)
   chorismate + L-glutamine + 0.00047893 prot_O94582 + 0.00047893 prot_Q92370 => anthranilate + H+ + L-glutamate + pyruvate  (cytoplasm)
   Genes: TRPE_SCHPO and TRPG_SCHPO

138. pyruvate decarboxylase (arm) (arm_r_0959)
   H+ + pyruvate => pmet_r_0959  (cytoplasm)
   Genes: PDC1_SCHPO or PDC4_SCHPO

139. pyruvate decarboxylase (No1) (r_0959No1)
   1.3419e-06 prot_Q09737 + pmet_r_0959 => acetaldehyde + CO2  (cytoplasm)
   Genes: PDC1_SCHPO

140. acetaldehyde condensation (arm) (arm_r_0095)
   2 acetaldehyde => pmet_r_0095  (cytoplasm)
   Genes: PDC1_SCHPO or PDC4_SCHPO

141. acetaldehyde condensation (No1) (r_0095No1)
   1.3419e-06 prot_Q09737 + pmet_r_0095 => (R)-acetoin  (cytoplasm)
   Genes: PDC1_SCHPO

142. acetaldehyde condensation (No2) (r_0095No2)
   1.3419e-06 prot_O42873 + pmet_r_0095 => (R)-acetoin  (cytoplasm)
   Genes: PDC4_SCHPO

143. pyruvate decarboxylase (acetoin-forming) (arm) (arm_r_0960)
   acetaldehyde + H+ + pyruvate => pmet_r_0960  (cytoplasm)
   Genes: PDC1_SCHPO or PDC4_SCHPO

144. pyruvate decarboxylase (acetoin-forming) (No1) (r_0960No1)
   1.3419e-06 prot_Q09737 + pmet_r_0960 => (R)-acetoin + CO2  (cytoplasm)
   Genes: PDC1_SCHPO

145. pyruvate decarboxylase (acetoin-forming) (No2) (r_0960No2)
   1.3419e-06 prot_O42873 + pmet_r_0960 => (R)-acetoin + CO2  (cytoplasm)
   Genes: PDC4_SCHPO

146. alcohol dehydrogenase, (acetaldehyde to ethanol) (No1) (r_2115No1)
   acetaldehyde + H+ + NADH + 9.8155e-07 prot_P00332 => ethanol + NAD  (cytoplasm)
   Genes: ADH_SCHPO

147. alcohol dehydrogenase (ethanol to acetaldehyde) (No1) (r_0163No1)
   ethanol + NAD + 3.1023e-07 prot_P00332 => acetaldehyde + H+ + NADH  (cytoplasm)
   Genes: ADH_SCHPO

148. pyruvate decarboxylase (No2) (r_0959No2)
   1.3419e-06 prot_O42873 + pmet_r_0959 => acetaldehyde + CO2  (cytoplasm)
   Genes: PDC4_SCHPO

149. chorismate mutase (No1) (r_0278No1)
   chorismate + 7.6947e-07 prot_O13739 => prephenate  (cytoplasm)
   Genes: CHMU_SCHPO

150. prephenate dehydratase (No1) (r_0938No1)
   H+ + prephenate + 2.2584e-05 prot_O14361 => CO2 + H2O + keto-phenylpyruvate  (cytoplasm)
   Genes: PHA2_SCHPO

151. 3-deoxy-D-arabino-heptulosonate 7-phosphate synthetase (No2) (r_0042No2)
   2.3742e-05 prot_Q09755 + pmet_r_0042 => 7-phospho-2-dehydro-3-deoxy-D-arabino-heptonic acid + phosphate  (cytoplasm)
   Genes: AROF_SCHPO

152. pyruvate kinase (No1) (r_0962No1)
   ADP + H+ + phosphoenolpyruvate + 1.1973e-06 prot_Q10208 => ATP + pyruvate  (cytoplasm)
   Genes: KPYK_SCHPO

153. enolase (reversible) (arm) (arm_r_0366_REV)
   H2O + phosphoenolpyruvate => pmet_r_0366_REV  (cytoplasm)
   Genes: ENO12_SCHPO or ENO11_SCHPO

154. enolase (reversible) (No1) (r_0366_REVNo1)
   8.1531e-06 prot_Q8NKC2 + pmet_r_0366_REV => 2-phospho-D-glyceric acid  (cytoplasm)
   Genes: ENO12_SCHPO

155. phosphoglycerate mutase (reversible) (arm) (arm_r_0893_REV)
   2-phospho-D-glyceric acid => pmet_r_0893_REV  (cytoplasm)
   Genes: YFFL_SCHPO or PMGY_SCHPO

156. phosphoglycerate mutase (reversible) (No1) (r_0893_REVNo1)
   2.5253e-05 prot_O94461 + pmet_r_0893_REV => 3-phosphonato-D-glycerate(3-)  (cytoplasm)
   Genes: YFFL_SCHPO

157. phosphoglycerate kinase (reversible) (No1) (r_0892_REVNo1)
   3-phosphonato-D-glycerate(3-) + ATP + 7.8468e-07 prot_O60101 => 1,3-bisphospho-D-glycerate + ADP  (cytoplasm)
   Genes: PGK_SCHPO

158. glyceraldehyde-3-phosphate dehydrogenase (reversible) (No1) (r_0486_REVNo1)
   1,3-bisphospho-D-glycerate + H+ + NADH + 3.7742e-06 prot_P78958 => glyceraldehyde 3-phosphate + NAD + phosphate  (cytoplasm)
   Genes: G3P1_SCHPO

159. transaldolase (No1) (r_1048No1)
   glyceraldehyde 3-phosphate + sedoheptulose 7-phosphate + 1.213e-05 prot_O42700 => D-erythrose 4-phosphate + D-fructose 6-phosphate  (cytoplasm)
   Genes: TAL1_SCHPO

160. transketolase 2 (No1) (r_1050No1)
   D-erythrose 4-phosphate + D-xylulose 5-phosphate + 2.851e-06 prot_Q9URM2 => D-fructose 6-phosphate + glyceraldehyde 3-phosphate  (cytoplasm)
   Genes: TKT_SCHPO

161. glutamine-fructose-6-phosphate transaminase (No1) (r_0477No1)
   D-fructose 6-phosphate + L-glutamine + 7.8247e-06 prot_Q09740 => alpha-D-glucosamine 6-phosphate + L-glutamate  (cytoplasm)
   Genes: GFA1_SCHPO

162. phosphoglucosamine mutase (reversible) (arm) (arm_r_0890_REV)
   alpha-D-glucosamine 6-phosphate => pmet_r_0890_REV  (cytoplasm)
   Genes: AGM2_SCHPO or AGM1_SCHPO

163. phosphoglucosamine mutase (reversible) (No1) (r_0890_REVNo1)
   9.4482e-05 prot_Q09770 + pmet_r_0890_REV => alpha-D-glucosamine 1-phosphate  (cytoplasm)
   Genes: AGM2_SCHPO

164. phosphoglucosamine mutase (arm) (arm_r_0890)
   alpha-D-glucosamine 1-phosphate => pmet_r_0890  (cytoplasm)
   Genes: AGM2_SCHPO or AGM1_SCHPO

165. phosphoglucosamine mutase (No1) (r_0890No1)
   9.4482e-05 prot_Q09770 + pmet_r_0890 => alpha-D-glucosamine 6-phosphate  (cytoplasm)
   Genes: AGM2_SCHPO

166. phosphoglucosamine mutase (No2) (r_0890No2)
   9.4482e-05 prot_Q09687 + pmet_r_0890 => alpha-D-glucosamine 6-phosphate  (cytoplasm)
   Genes: AGM1_SCHPO

167. phosphoglucosamine mutase (reversible) (No2) (r_0890_REVNo2)
   9.4482e-05 prot_Q09687 + pmet_r_0890_REV => alpha-D-glucosamine 1-phosphate  (cytoplasm)
   Genes: AGM1_SCHPO

168. phosphofructokinase (No1) (r_0886No1)
   ATP + D-fructose 6-phosphate + 7.7809e-07 prot_O42938 => ADP + D-fructose 1,6-bisphosphate + H+  (cytoplasm)
   Genes: PFKA_SCHPO

169. fructose-bisphosphatase (No1) (r_0449No1)
   D-fructose 1,6-bisphosphate + H2O + 5.6689e-05 prot_P09202 => D-fructose 6-phosphate + phosphate  (cytoplasm)
   Genes: F16P_SCHPO

170. glucose-6-phosphate isomerase (reversible) (No1) (r_0467_REVNo1)
   D-fructose 6-phosphate + 4.2735e-07 prot_P78917 => D-glucose 6-phosphate  (cytoplasm)
   Genes: G6PI_SCHPO